Organism: Candidatus Finniella inopinata. Proteins placed by automatic annotation (unreviewed entries).

Sub-pathway: phosphatidylglycerol from CDP-diacylglycerol
Step 2 of 2: phosphatidylglycerophosphatase (EC 3.1.3.27). Genes: EQU50_06015 (A0A4Q7DHX1)
  a 1,2-diacyl-sn-glycero-3-phospho-(1'-sn-glycero-3'-phosphate) + H2O = a 1,2-diacyl-sn-glycero-3-phospho-(1'-sn-glycerol) + phosphate [RHEA:33751]

Pathway: phosphatidylglycerol biosynthesis (phospholipid metabolism) in Candidatus Finniella inopinata.
